Alanine, aspartate and glutamate metabolism - Xanthomonas phaseoli
KEGG pathway xph00250
Organism: Xanthomonas phaseoli (Prokaryotes > Bacteria > other Gammaproteobacteria > Xanthomonas)
Projected from a reference pathway through KEGG orthologs, so not all of it need apply to this organism.
Class: Metabolism > Amino acid metabolism

## Reactions
* Succinate semialdehyde => Succinate. Succinate semialdehyde + NAD+ + H2O <=> Succinate + NADH + H+ (R00713, EC 1.2.1.16). Catalysed by succinate-semialdehyde dehydrogenase / glutarate-semialdehyde dehydrogenase: XppCFBP6546P_00770 (XppCFBP6546_00770).
* Succinate semialdehyde => Succinate. Succinate semialdehyde + NADP+ + H2O <=> Succinate + NADPH + H+ (R00714, EC 1.2.1.16, 1.2.1.79). Catalysed by succinate-semialdehyde dehydrogenase / glutarate-semialdehyde dehydrogenase: XppCFBP6546P_00770.
* L-Glutamate <=> Ammonia + 2-Oxoglutarate. L-Glutamate + NAD+ + H2O <=> 2-Oxoglutarate + Ammonia + NADH + H+ (R00243, EC 1.4.1.2). Catalysed by glutamate dehydrogenase: XppCFBP6546P_00600 (XppCFBP6546_00600).
* L-Glutamate <=> Ammonia + 2-Oxoglutarate. L-Glutamate + NADP+ + H2O <=> 2-Oxoglutarate + Ammonia + NADPH + H+ (R00248, EC 1.4.1.13). Catalysed by glutamate synthase (NADPH) large chain: gltB (XppCFBP6546_11635); glutamate synthase (NADPH) small chain: XppCFBP6546P_11640 (XppCFBP6546_11640).
* L-Glutamine + 2-Oxoglutarate => L-Glutamate. 2 L-Glutamate + NADP+ <=> L-Glutamine + 2-Oxoglutarate + NADPH + H+ (R00114, EC 1.4.1.13). Catalysed by glutamate synthase (NADPH) large chain: gltB; glutamate synthase (NADPH) small chain: XppCFBP6546P_11640.
* L-Glutamate => L-Glutamine. ATP + L-Glutamate + Ammonia <=> ADP + Orthophosphate + L-Glutamine (R00253, EC 6.3.1.2). Catalysed by glutamine synthetase: XppCFBP6546P_00715 (XppCFBP6546_00715), XppCFBP6546P_00725 (XppCFBP6546_00725), glnA (XppCFBP6546_10910).
* L-Glutamine => Ammonia + L-Glutamate. L-Glutamine + H2O <=> L-Glutamate + Ammonia (R00256, EC 6.3.5.5). Catalysed by carbamoyl-phosphate synthase large subunit: carB (XppCFBP6546_20115); carbamoyl-phosphate synthase small subunit: carA (XppCFBP6546_20105).
* L-Glutamine => Carbamoyl phosphate. 2 ATP + L-Glutamine + HCO3- + H2O <=> 2 ADP + Orthophosphate + L-Glutamate + Carbamoyl phosphate (R00575, EC 6.3.5.5). Catalysed by carbamoyl-phosphate synthase large subunit: carB; carbamoyl-phosphate synthase small subunit: carA.
* 2-Oxoglutaramate => 2-Oxoglutarate. 2-Oxoglutaramate + H2O <=> 2-Oxoglutarate + Ammonia (R00269, EC 3.5.1.3). Catalysed by omega-amidase: XppCFBP6546P_01415 (XppCFBP6546_01415).
* L-Glutamine => D-Glucosamine 6-phosphate. L-Glutamine + D-Fructose 6-phosphate <=> L-Glutamate + D-Glucosamine 6-phosphate (R00768, EC 2.6.1.16). Catalysed by glutamine---fructose-6-phosphate transaminase (isomerizing): XppCFBP6546P_08030 (XppCFBP6546_08030), glmS (XppCFBP6546_16150).
* L-Glutamine => 5-Phosphoribosylamine. 5-Phosphoribosylamine + Diphosphate + L-Glutamate <=> L-Glutamine + 5-Phospho-alpha-D-ribose 1-diphosphate + H2O (R01072, EC 2.4.2.14). Catalysed by amidophosphoribosyltransferase: purF (XppCFBP6546_06310).
* L-Alanine <=> Pyruvate. L-Alanine + 2-Oxoglutarate <=> Pyruvate + L-Glutamate (R00258, EC 2.6.1.2). Catalysed by alanine-synthesizing transaminase: XppCFBP6546P_16710 (XppCFBP6546_16710).
* 2-Oxosuccinamate => Oxaloacetate. 2-Oxosuccinamate + H2O <=> Oxaloacetate + Ammonia (R00348, EC 3.5.1.3). Catalysed by omega-amidase: XppCFBP6546P_01415.
* L-Asparagine => L-Aspartate. L-Asparagine + H2O <=> L-Aspartate + Ammonia (R00485, EC 3.5.1.1). Catalysed by L-asparaginase: XppCFBP6546P_06850 (XppCFBP6546_06850); L-asparaginase / beta-aspartyl-peptidase: XppCFBP6546P_10665 (XppCFBP6546_10665).
* L-Aspartate <=> L-Asparagine. ATP + L-Aspartate + L-Glutamine + H2O <=> AMP + Diphosphate + L-Asparagine + L-Glutamate (R00578, EC 6.3.5.4). Catalysed by asparagine synthase (glutamine-hydrolysing): asnB (XppCFBP6546_03955), asnB (XppCFBP6546_04235).
* L-Aspartate => N6-(1,2-Dicarboxyethyl)-AMP. GTP + IMP + L-Aspartate <=> GDP + Orthophosphate + N6-(1,2-Dicarboxyethyl)-AMP (R01135, EC 6.3.4.4). Catalysed by adenylosuccinate synthase: XppCFBP6546P_05785 (XppCFBP6546_05785).
* N6-(1,2-Dicarboxyethyl)-AMP => Fumarate. N6-(1,2-Dicarboxyethyl)-AMP <=> Fumarate + AMP (R01083, EC 4.3.2.2). Catalysed by adenylosuccinate lyase: purB (XppCFBP6546_03735).
* L-Aspartate => N-Carbamoyl-L-aspartate. Carbamoyl phosphate + L-Aspartate <=> Orthophosphate + N-Carbamoyl-L-aspartate (R01397, EC 2.1.3.2). Catalysed by aspartate carbamoyltransferase catalytic subunit: XppCFBP6546P_21330 (XppCFBP6546_21330).
* L-Aspartate => N-(L-Arginino)succinate. ATP + L-Citrulline + L-Aspartate <=> AMP + Diphosphate + N-(L-Arginino)succinate (R01954, EC 6.3.4.5). Catalysed by argininosuccinate synthase: XppCFBP6546P_01260 (XppCFBP6546_01260).
* N-(L-Arginino)succinate => Fumarate. N-(L-Arginino)succinate <=> Fumarate + L-Arginine (R01086, EC 4.3.2.1). Catalysed by argininosuccinate lyase: XppCFBP6546P_01290 (XppCFBP6546_01290).

## Compounds on the reference map, across all species
Ammonia; Pyruvate; L-Glutamate; 2-Oxoglutarate; Oxaloacetate; L-Alanine; Succinate; L-Aspartate; L-Glutamine; Fumarate; L-Asparagine; Citrate; Carbamoyl phosphate; Succinate semialdehyde; 4-Aminobutanoate; D-Glucosamine 6-phosphate; D-Aspartate; N-Carbamoyl-L-aspartate; 2-Oxoglutaramate; N-Acetyl-L-aspartate; 2-Oxosuccinamate; 5-Phosphoribosylamine; N-(L-Arginino)succinate; N6-(1,2-Dicarboxyethyl)-AMP; (S)-1-Pyrroline-5-carboxylate; N-Acetylaspartylglutamate; beta-Citryl-L-glutamate; N-Acetylaspartylglutamylglutamate

## Related pathways
* Glycolysis / Gluconeogenesis; Citrate cycle (TCA cycle); Arginine biosynthesis; Purine metabolism; Pyrimidine metabolism; Glycine, serine and threonine metabolism; Monobactam biosynthesis; Lysine biosynthesis; Arginine and proline metabolism; Histidine metabolism; beta-Alanine metabolism; Cyanoamino acid metabolism; D-Amino acid metabolism; Glutathione metabolism; Amino sugar and nucleotide sugar metabolism; Pyruvate metabolism; Glyoxylate and dicarboxylate metabolism; Butanoate metabolism; C5-Branched dibasic acid metabolism; Nicotinate and nicotinamide metabolism; Pantothenate and CoA biosynthesis; Porphyrin metabolism; Nitrogen metabolism
